Organism: Spinacia oleracea
Source: PlantRegMap
Method: promoter scan with the factor's binding motif, no further support

Genes with the motif in their promoter (1904):
Sp_141261z5448, Sp_208251z13570, Sp_208781z15020, Sp_206980_hqco, Sp_125931z4770, Sp_056200_rpmu, Sp_098190_qeft, Sp_186480_ipmh, Sp_026240_zxte, Sp_077810_xcxt, Sp_202370_qord, Sp_099420_cryq, Sp_206340_zugc, Sp_033230_yrso, Sp_072390_urpi, Sp_119021z4520, Sp_105870_tkaa, Sp_064540_npwa, Sp_213230_ywyi, Sp_112571z4251, Sp_209751z16527, Sp_131870_cuad, Sp_137500_ijxa, Sp_055200_yjzn, Sp_163140_rtzf,
Sp_202921z11318, Sp_201650_jayx, Sp_118400_rfrr, Sp_114780_gyyu, Sp_140770_qysu, Sp_060680_phqp, Sp_097240_mgoi, Sp_121160_csxz, Sp_200001z10969, Sp_150970_zxfo, Sp_158440_eusz, Sp_211401z17522, Sp_151510_jeyc, Sp_170170_qnqe, Sp_161310_npun, Sp_208231z13452, Sp_202921z11314, Sp_210271z16885, Sp_202070_fnaq, Sp_102410_pcyi, Sp_064390_nznp, Sp_123560_nifm, Sp_049760_rnme, Sp_127270_wskp, Sp_019970_nesm,
Sp_022030_prie, Sp_007370_otgr, Sp_141481z5454, Sp_024620_azdi, Sp_123510_quwg, Sp_105600_htde, Sp_177100_gthh, Sp_169770_doag, Sp_208971z15531, Sp_047810_zaaw, Sp_210271z16886, Sp_095950_sruc, Sp_082820_djto, Sp_064741z2293, Sp_160641z6618, Sp_118890_znxn, Sp_054261z1970, Sp_148411z5791, Sp_077390_nohp, Sp_208571z14350, Sp_105461z3822, Sp_155270_iufk, Sp_091060_hzji, Sp_134620_xqhi, Sp_207821z12374,
Sp_092400_fanr, Sp_061040_smrx, Sp_132101z5038, Sp_074440_hftq, Sp_043980_wcsz, Sp_187941z9193, Sp_083741z2979, Sp_055100_cjzj, Sp_072120_fihn, Sp_078681z2724, Sp_180580_hych, Sp_151721z5974, Sp_176490_raht, Sp_085781z3041, Sp_199581z10847, Sp_048661z1781, Sp_080980_uqkz, Sp_129270_mtax, Sp_051660_mood, Sp_191211z9708, Sp_168240_fyem, Sp_196701z10390, Sp_180671z8359, Sp_125840_wchp, Sp_079740_qmqu,
Sp_153040_ccns, Sp_128971z4904, Sp_192640_yxcf, Sp_164410_fctt, Sp_208481z14101, Sp_176571z8048, Sp_097001z3486, Sp_165720_otsh, Sp_067521z2366, Sp_115600_atxa, Sp_157860_ogpg, Sp_020440_kozk, Sp_054090_ppje, Sp_108820_jgjc, Sp_208261z13637, Sp_173110_eqfa, Sp_103010_ortt, Sp_035020_xejt, Sp_138870_ommo, Sp_110160_tisc, Sp_150810_jmto, Sp_066160_rsqp, Sp_042520_xnnt, Sp_122701z4659, Sp_177551z8090,
Sp_070390_arqf, Sp_129920_pdnh, Sp_184001z8789, Sp_115080_zfrf, Sp_058640_rgzp, Sp_049200_rggo, Sp_197600_yoay, Sp_042390_mzyr, Sp_140130_izok, Sp_078590_xwso, Sp_023640_nrmo, Sp_113760_euny, Sp_204870_rxmr, Sp_104720_qane, Sp_010440_mfgu, Sp_080370_rfri, Sp_017491z773, Sp_042280_dfgw, Sp_094190_wqjg, Sp_038080_erij, Sp_063891z2261, Sp_016591z743, Sp_016290_hnar, Sp_169001z7412, Sp_183501z8710,
Sp_091960_zwdt, Sp_130700_pasz, Sp_161611z6660, Sp_020810_ieht, Sp_187270_cxwz, Sp_025550_jaci, Sp_109880_nxyz, Sp_187690_iykj, Sp_208781z15044, Sp_074021z2585, Sp_099171z3582, Sp_089040_oqme, Sp_075270_oqxn, Sp_208351z13740, Sp_210420_kqhq, Sp_068340_ntnx, Sp_119530_iygt, Sp_083541z2976, Sp_065600_ypga, Sp_042481z1619, Sp_071650_wwyd, Sp_033671z1214, Sp_209231z15945, Sp_039211z1484, Sp_152580_qpzj,
Sp_130010_hgyk, Sp_094430_hjkw, Sp_008630_yozc, Sp_205051z11866, Sp_204580_ppdp, Sp_157301z6333, Sp_184001z8784, Sp_069530_hxgk, Sp_194341z10067, Sp_005331z178, Sp_208061z12736, Sp_063140_zgkh, Sp_064570_rfwn, Sp_035120_edcp, Sp_084590_xpse, Sp_166480_ioic, Sp_202921z11430, Sp_129300_dpih, Sp_120021z4568, Sp_076860_qwqh, Sp_190361z9622, Sp_124660_fkoy, Sp_095880_fhcj, Sp_089230_tjyt, Sp_057570_pnqm,
Sp_194421z10073, Sp_031870_rxpo, Sp_019040_hzri, Sp_124580_ciwe, Sp_018861z812, Sp_122430_axzn, Sp_085290_krmr, Sp_153600_cpgi, Sp_088590_fnfu, Sp_201841z11134, Sp_212581z18023, Sp_155590_ucgq, Sp_079010_wfec, Sp_204120_kagn, Sp_208261z13639, Sp_183251z8678, Sp_075770_kyho, Sp_192551z9915, Sp_070460_nzne, Sp_008290_nweu, Sp_073400_mxdi, Sp_063540_spqj, Sp_159821z6557, Sp_152230_cmxt, Sp_018560_fpxq,
Sp_006870_fwpd, Sp_140441z5401, Sp_063480_wpxr, Sp_072610_ptgz, Sp_004060_hkfx, Sp_204090_jgfu, Sp_196300_eetw, Sp_014680_mmtf, Sp_033681z1216, Sp_063460_ixxd, Sp_126900_eyuq, Sp_154920_okfa, Sp_137461z5259, Sp_169380_qjsu, Sp_211881z17747, Sp_010160_mrjf, Sp_106340_mkmy, Sp_213240_mjas, Sp_002840_ptkc, Sp_046330_mgzy, Sp_109461z4073, Sp_187951z9199, Sp_026650_njzw, Sp_153681z6063, Sp_045230_quim,
Sp_144400_anzh, Sp_212371z17955, Sp_212830_ytuc, Sp_196780_fijm, Sp_199281z10773, Sp_063200_nzqo, Sp_028910_ajzm, Sp_067850_mswm, Sp_038500_unep, Sp_013380_yujy, Sp_110540_jsqh, Sp_119160_kgau, Sp_208431z13930, Sp_208231z13414, Sp_074030_ntxt, Sp_116870_yuti, Sp_148880_jjqz, Sp_002770_drpg, Sp_151690_ecmj, Sp_110680_hdit, Sp_131960_iyyr, Sp_181500_qkyn, Sp_116060_nyst, Sp_116140_zhma, Sp_209690_axnw,
Sp_135021z5151, Sp_107050_dtss, Sp_023090_ietn, Sp_054780_eemm, Sp_076720_mtua, Sp_199260_qsha, Sp_157221z6328, Sp_127261z4834, Sp_209571z16321, Sp_054630_euop, Sp_059600_jsre, Sp_197000_hpkg, Sp_160980_zwgs, Sp_144571z5604, Sp_151440_ksyt, Sp_043220_mxnh, Sp_075531z2656, Sp_001070_untf, Sp_048281z1772, Sp_161750_etso, Sp_206100_zyhd, Sp_078030_wunc, Sp_208781z14936, Sp_203210_fudp, Sp_058401z2117,
Sp_186431z9059, Sp_068220_fokn, Sp_074330_kxgo, Sp_009800_gtoh, Sp_212460_yudp, Sp_027950_edix, Sp_169600_ytdn, Sp_027370_yznu, Sp_214340_gwtu, Sp_023570_stwu, Sp_189091z9354, Sp_044921z1692, Sp_125270_uucj, Sp_213990_njcf, Sp_208171z12985, Sp_101780_gazx, Sp_084860_msrg, Sp_106930_iuyi, Sp_196410_gjuc, Sp_001700_ocqy, Sp_090360_cikx, Sp_106800_yksq, Sp_050760_hcts, Sp_031490_gamj, Sp_202921z11385,
Sp_189300_ukuc, Sp_120870_cuca, Sp_153190_fwtz, Sp_077500_jzet, Sp_212960_zirp, Sp_208801z15126, Sp_015440_ztks, Sp_081880_ocpx, Sp_125931z4771, Sp_106381z3849, Sp_181620_jjwp, Sp_091560_torw, Sp_136700_qjet, Sp_187941z9185, Sp_180390_hsjj, Sp_187220_zcpw, Sp_058540_gijj, Sp_090420_phes, Sp_129880_qkmq, Sp_165450_ouan, Sp_207420_nutt, Sp_058470_aory, Sp_177900_khdm, Sp_155811z6217, Sp_193940_axoc,
Sp_081780_aspu, Sp_178470_ugzd, Sp_092710_uerk, Sp_184110_nunm, Sp_121290_jzdz, Sp_068110_npeo, Sp_034650_atqa, Sp_022130_znhe, Sp_076230_xpcr, Sp_087830_wkjn, Sp_005341z273, Sp_075210_mcum, Sp_018010_ijeo, Sp_216351z18591, Sp_211551z17596, Sp_090421z3183, Sp_173490_ijks, Sp_081040_gnoq, Sp_044590_aoey, Sp_080401z2795, Sp_177260_kjfr, Sp_186510_umuy, Sp_158890_sofu, Sp_210141z16809, Sp_159900_oaxr,
Sp_120230_fijg, Sp_199660_knqf, Sp_091900_xkyi, Sp_028310_egsd, Sp_123580_srsy, Sp_046461z1728, Sp_092700_ujtc, Sp_208181z13054, Sp_052190_xeeq, Sp_005450_ptpz, Sp_211201z17394, Sp_080620_dapy, Sp_141070_grmy, Sp_205470_wkzz, Sp_050090_idgi, Sp_026651z1022, Sp_187941z9192, Sp_138590_rfeg, Sp_124000_xeqj, Sp_168560_ygch, Sp_208781z15007, Sp_021530_yhpc, Sp_127180_pxer, Sp_210151z16810, Sp_101480_sqwo,
Sp_146980_deqq, Sp_005240_emgd, Sp_099370_juto, Sp_098111z3526, Sp_144881z5611, Sp_081010_gkdd, Sp_021320_xnht, Sp_071790_guwt, Sp_036850_hsfq, Sp_193480_xysm, Sp_211831z17722, Sp_106620_cpuy, Sp_208821z15235, Sp_182870_azfy, Sp_110830_qnkm, Sp_160520_fzga, Sp_124540_tnfp, Sp_092720_qaku, Sp_149980_omsg, Sp_208201z13168, Sp_177300_oqdd, Sp_181940_ojkf, Sp_183600_kprw, Sp_164200_iuiw, Sp_208351z13748,
Sp_129400_xstk, Sp_013290_fimh, Sp_063361z2241, Sp_004870_ngmz, Sp_060120_dzqn, Sp_174660_diau, Sp_184001z8790, Sp_208441z13972, Sp_014240_fksa, Sp_111150_majo, Sp_068870_mcmc, Sp_077460_fsgj, Sp_167271z7329, Sp_117240_axuq, Sp_085870_uura, Sp_182220_jxzj, Sp_043590_edia, Sp_088450_jqxr, Sp_107560_pdtx, Sp_036291z1398, Sp_199880_nmrq, Sp_064090_phdg, Sp_046870_gztn, Sp_212410_kkrp, Sp_066411z2344,
Sp_185870_qqeu, Sp_113640_ront, Sp_173461z7778, Sp_193201z9958, Sp_027930_jori, Sp_191900_znfo, Sp_099640_ymag, Sp_003290_wixk, Sp_046640_anrd, Sp_036020_cpij, Sp_118330_asnk, Sp_207821z12276, Sp_203360_nmyr, Sp_106200_pssf, Sp_211381z17491, Sp_140590_pcst, Sp_204830_ngng, Sp_094160_kfsk, Sp_202800_tyxu, Sp_104210_akai, Sp_133230_feit, Sp_076730_diwc, Sp_183131z8621, Sp_006490_jnci, Sp_114961z4380,
Sp_007040_uwnz, Sp_118410_yqag, Sp_208781z14954, Sp_116541z4437, Sp_024140_rwfa, Sp_038340_krtz, Sp_168750_akoy, Sp_169311z7424, Sp_018280_gska, Sp_031330_ioco, Sp_140100_isox, Sp_049180_hgfp, Sp_202060_tqmm, Sp_020130_ktkn, Sp_168610_ynpz, Sp_031240_weah, Sp_199910_ngzm, Sp_005341z280, Sp_171530_zcpp, Sp_087090_ocij, Sp_076690_ejcm, Sp_013200_tmaz, Sp_207841z12440, Sp_073720_zoow, Sp_068030_nefx,
Sp_094660_mdnm, Sp_208781z15043, Sp_145981z5670, Sp_158811z6486, Sp_113500_qjcq, Sp_079050_yjpi, Sp_107430_uszh, Sp_178290_jnst, Sp_051431z1872, Sp_087370_siay, Sp_111010_gfes, Sp_091460_cjuw, Sp_001010_kkur, Sp_177940_sqdz, Sp_187951z9197, Sp_067020_ypdi, Sp_216991z18623, Sp_092820_zeso, Sp_197780_exow, Sp_094690_agrf, Sp_202921z11327, Sp_093910_ngfy, Sp_067841z2372, Sp_191460_eqgm, Sp_216710_tqsu,
Sp_208431z13934, Sp_195430_uwex, Sp_195631z10258, Sp_214080_tenn, Sp_122420_mrfn, Sp_002290_cxoo, Sp_144880_yhud, Sp_033790_xwzy, Sp_105490_sczg, Sp_132341z5046, Sp_179750_gkri, Sp_116220_huds, Sp_209130_udsn, Sp_207140_more, Sp_208241z13484, Sp_019220_myet, Sp_025310_htfr, Sp_136271z5200, Sp_125261z4741, Sp_209241z15972, Sp_162790_szaz, Sp_039370_tshm, Sp_020900_icpy, Sp_136950_hikj, Sp_129001z4905,
Sp_059850_opye, Sp_115141z4388, Sp_066210_xohp, Sp_089990_zsnz, Sp_007880_ipex, Sp_047410_ssin, Sp_023230_ypps, Sp_203400_aqnw, Sp_034161z1269, Sp_058850_aeyx, Sp_208201z13169, Sp_046890_gqud, Sp_062960_pece, Sp_207821z12298, Sp_031320_wiin, Sp_163700_odhe, Sp_208031z12546, Sp_002850_zjpf, Sp_183980_psck, Sp_035040_tnti, Sp_213030_wcxj, Sp_188520_curt, Sp_022620_zkhs, Sp_182481z8535, Sp_206191z12010,
Sp_064650_ufdn, Sp_163811z6804, Sp_121550_jwro, Sp_208591z14515, Sp_088330_ehma, Sp_127390_ukou, Sp_114901z4372, Sp_183151z8646, Sp_001190_asmz, Sp_207821z12326, Sp_021231z866, Sp_094180_ceeg, Sp_164890_xeko, Sp_177691z8101, Sp_197470_msiw, Sp_081380_rici, Sp_052440_gasq, Sp_171230_ofyw, Sp_070540_ngti, Sp_208041z12610, Sp_054390_jewg, Sp_098880_zoor, Sp_115000_rxaw, Sp_020520_gfim, Sp_171910_inaf,
Sp_150590_jesg, Sp_188871z9337, Sp_103660_hzht, Sp_043460_ship, Sp_155591z6209, Sp_029840_tguk, Sp_145420_cswk, Sp_002270_yfxi, Sp_175201z7957, Sp_155370_zhdx, Sp_031420_jzfi, Sp_132131z5039, Sp_002330_wqph, Sp_100340_ffnm, Sp_199571z10811, Sp_170140_hpyf, Sp_142391z5483, Sp_183151z8636, Sp_112490_axrg, Sp_193320_fugt, Sp_158070_idjz, Sp_004130_fafw, Sp_111880_mrec, Sp_073810_hwom, Sp_075480_mxiu,
Sp_050830_qpkp, Sp_098960_inrn, Sp_131540_ypwt, Sp_182890_sfmw, Sp_147290_ogoa, Sp_192990_fnup, Sp_054410_gtfu, Sp_210341z16939, Sp_212330_ycki, Sp_078750_ekuo, Sp_176470_uype, Sp_023210_yujw, Sp_202321z11190, Sp_145500_citn, Sp_130610_tfyt, Sp_208741z14830, Sp_073780_mqpu, Sp_211810_yoxe, Sp_166780_kqkd, Sp_149190_fqfk, Sp_042110_cmmu, Sp_097580_kxgc, Sp_002830_njre, Sp_125700_mqoc, Sp_098340_fett,
Sp_197651z10586, Sp_105151z3809, Sp_175410_reei, Sp_144790_iids, Sp_092311z3275, Sp_050330_orqe, Sp_019140_njgh, Sp_176041z8011, Sp_061740_sxns, Sp_058320_uqzm, Sp_189000_rdmt, Sp_205310_ypjz, Sp_156681z6294, Sp_074280_pyic, Sp_200870_kfyw, Sp_056900_exsu, Sp_028350_uacz, Sp_192481z9902, Sp_047380_otap, Sp_157771z6403, Sp_191100_oohe, Sp_075280_qccq, Sp_099190_kdyt, Sp_095720_wstp, Sp_107660_kiqg,
Sp_058380_crmh, Sp_205091z11890, Sp_153681z6065, Sp_015370_rsra, Sp_207821z12314, Sp_172420_sdfk, Sp_069400_rdww, Sp_130911z4982, Sp_160711z6624, Sp_167540_nhuc, Sp_141730_smkp, Sp_005680_aigr, Sp_193120_trsy, Sp_143090_nopy, Sp_084710_zpfp, Sp_109220_htkp, Sp_122450_neft, Sp_111021z4155, Sp_165660_gtdd, Sp_024971z970, Sp_084151z2989, Sp_208171z12986, Sp_037870_aoof, Sp_110660_ynxy, Sp_177390_xgtj,
Sp_015000_rfif, Sp_085940_wxwa, Sp_033530_kqhf, Sp_065050_irzc, Sp_208891z15353, Sp_200460_uejs, Sp_081560_fonp, Sp_105101z3807, Sp_083740_xirn, Sp_140171z5385, Sp_092860_cafz, Sp_178520_pyyn, Sp_144890_hmgh, Sp_209721z16494, Sp_110430_hueo, Sp_004300_kxii, Sp_045650_zmyc, Sp_099320_pmft, Sp_171651z7655, Sp_055641z2009, Sp_027620_xdmn, Sp_164291z6925, Sp_208741z14829, Sp_020740_dtpq, Sp_164400_rtzr,
Sp_093370_tgou, Sp_189260_ephs, Sp_204421z11748, Sp_110701z4127, Sp_075330_fnce, Sp_101721z3684, Sp_056381z2031, Sp_048160_pwws, Sp_146080_uigj, Sp_074180_ieso, Sp_132590_yjgf, Sp_056220_xhds, Sp_106290_fowu, Sp_206351z12055, Sp_143030_jqaf, Sp_065400_djzn, Sp_191811z9757, Sp_158400_jtmy, Sp_082801z2916, Sp_009020_herf, Sp_056270_qrni, Sp_106681z3861, Sp_096131z3440, Sp_179331z8186, Sp_159851z6560,
Sp_159500_ernw, Sp_161560_hfos, Sp_013060_hufi, Sp_181171z8414, Sp_183020_kuad, Sp_016820_jmos, Sp_066140_rgkm, Sp_191080_nhpz, Sp_106210_sxxw, Sp_067370_hasi, Sp_067200_ccqz, Sp_009741z509, Sp_051920_gmcc, Sp_130060_scqo, Sp_125630_hyrp, Sp_133051z5073, Sp_023120_xyzt, Sp_084300_nxga, Sp_214151z18295, Sp_087900_kyzu, Sp_098150_scoh, Sp_172991z7751, Sp_164190_gdrs, Sp_213941z18217, Sp_083100_roai,
Sp_212581z18024, Sp_011410_jgxg, Sp_004270_eaaq, Sp_194360_tnoh, Sp_181981z8491, Sp_045360_oedz, Sp_071300_xeww, Sp_053170_mayi, Sp_190211z9572, Sp_165711z7182, Sp_108570_tzfj, Sp_151721z5976, Sp_209071z15694, Sp_003120_eofh, Sp_022610_ktnh, Sp_170600_itzx, Sp_066090_ywgd, Sp_023730_znpw, Sp_211831z17717, Sp_070760_xzrh, Sp_040330_odjx, Sp_159481z6537, Sp_209560_quez, Sp_027450_cxem, Sp_136590_mzfz,
Sp_114381z4337, Sp_115560_nwpp, Sp_099120_hzdy, Sp_020320_urfk, Sp_212420_hyut, Sp_208451z14025, Sp_092090_dcpf, Sp_165601z7175, Sp_086481z3069, Sp_066970_zmxi, Sp_106700_ahhk, Sp_087771z3102, Sp_145821z5666, Sp_107060_rtie, Sp_037610_xrnu, Sp_209320_aakg, Sp_098560_twrn, Sp_026400_qwkq, Sp_143570_pccr, Sp_206530_ouso, Sp_085901z3045, Sp_036270_jypc, Sp_060530_sxdk, Sp_092950_kwdz, Sp_025720_ixcj,
Sp_183530_yzwm, Sp_013020_ymfs, Sp_037110_jhxt, Sp_163091z6738, Sp_076440_yrsu, Sp_140510_rmrr, Sp_182680_dmom, Sp_208691z14750, Sp_158200_dqee, Sp_147860_royx, Sp_107690_nynh, Sp_166611z7274, Sp_149740_mimh, Sp_016400_ayfp, Sp_160140_egdw, Sp_066060_piqn, Sp_038121z1450, Sp_053510_jesc, Sp_176251z8030, Sp_044000_edxm, Sp_144670_xrwg, Sp_116640_zaxe, Sp_071960_gkqx, Sp_111840_znij, Sp_132680_xoij,
Sp_189731z9502, Sp_137121z5240, Sp_054880_irjj, Sp_167970_akxd, Sp_074570_xstq, Sp_073510_fscj, Sp_126000_ofpp, Sp_184721z8921, Sp_038980_qdyy, Sp_143230_xujk, Sp_179180_exqi, Sp_190371z9644, Sp_017510_jcoz, Sp_114150_fkht, Sp_205811z11977, Sp_051780_hzfq, Sp_150530_ouyd, Sp_032350_tare, Sp_116780_iyhi, Sp_144590_rgox, Sp_029400_uopx, Sp_192020_rims, Sp_214401z18368, Sp_095410_jdrt, Sp_085420_cxcf,
Sp_104340_fmow, Sp_207820_czwc, Sp_013720_ncsj, Sp_081461z2851, Sp_094120_ffny, Sp_040790_uint, Sp_183181z8650, Sp_005030_fqaq, Sp_025171z974, Sp_152221z6005, Sp_153760_kkwz, Sp_164750_cxus, Sp_208201z13207, Sp_059521z2138, Sp_139590_gtys, Sp_208951z15423, Sp_138110_waxh, Sp_209981z16729, Sp_079310_kosa, Sp_056190_tguh, Sp_074910_mxnz, Sp_195631z10257, Sp_077780_zxnk, Sp_000460_nyyz, Sp_121540_iitg,
Sp_150830_pfzh, Sp_187850_dhzu, Sp_171680_cguw, Sp_208801z15146, Sp_087190_xtrp, Sp_007860_sigc, Sp_006910_nmsm, Sp_208071z12844, Sp_026370_zdwu, Sp_209871z16648, Sp_012360_yosi, Sp_008200_nuad, Sp_160990_pjms, Sp_011150_sonq, Sp_176410_amnr, Sp_091760_ugoo, Sp_014520_omnk, Sp_187440_jghi, Sp_064010_rigw, Sp_116110_dayf, Sp_184001z8791, Sp_208071z12784, Sp_033390_jheq, Sp_156570_taqr, Sp_053000_hzse,
Sp_089460_aapt, Sp_095200_hage, Sp_114870_heda, Sp_106341z3845, Sp_016760_tmnk, Sp_149400_mzgo, Sp_107700_pwea, Sp_016140_pfyh, Sp_167550_afdj, Sp_178340_ghxy, Sp_002140_dytf, Sp_014850_kuwq, Sp_071690_nyxs, Sp_022550_cafe, Sp_028610_urrz, Sp_023880_hrdc, Sp_062110_jzxs, Sp_160900_eqah, Sp_160870_adqt, Sp_063450_zcxn, Sp_005280_rwti, Sp_086810_zaga, Sp_205241z11908, Sp_063790_omfx, Sp_090690_mtjc,
Sp_119930_hynm, Sp_209531z16275, Sp_185690_hpnh, Sp_055530_kksp, Sp_195291z10193, Sp_035750_axpp, Sp_122570_sqqx, Sp_074601z2596, Sp_049300_pzgg, Sp_081501z2854, Sp_030670_kowi, Sp_083840_scqm, Sp_005351z364, Sp_105310_rtnd, Sp_191890_qodr, Sp_169381z7427, Sp_099940_noiq, Sp_210621z17214, Sp_131080_gazd, Sp_198030_kfop, Sp_136650_fnef, Sp_040780_rjgj, Sp_047200_pudk, Sp_161300_tpth, Sp_103110_tfhm,
Sp_038940_okyu, Sp_125510_edeh, Sp_176190_wrja, Sp_205260_uxrn, Sp_137470_gimw, Sp_208001z12483, Sp_110370_heut, Sp_192461z9851, Sp_102340_jscp, Sp_167600_ihuc, Sp_083510_fzfq, Sp_210831z17274, Sp_123241z4680, Sp_105980_gftg, Sp_157080_gupy, Sp_005930_fnou, Sp_042220_mxok, Sp_175700_mksr, Sp_067790_itun, Sp_071570_rhwp, Sp_180260_qrud, Sp_121020_pepw, Sp_058991z2130, Sp_018620_wkyp, Sp_048550_xxjh,
Sp_005070_ydxz, Sp_003650_xgqp, Sp_139220_xmsi, Sp_096000_nrrq, Sp_010291z538, Sp_086370_xkiw, Sp_132100_jifm, Sp_208231z13336, Sp_202931z11458, Sp_039350_uchh, Sp_071600_ifwj, Sp_138670_qdae, Sp_177680_iqhe, Sp_181820_djjj, Sp_081060_eoth, Sp_184000_eoxe, Sp_082040_dshy, Sp_122611z4657, Sp_188020_mgkh, Sp_085390_raxs, Sp_196670_ahga, Sp_130510_wcpp, Sp_148350_usqg, Sp_153501z6056, Sp_187210_uqjw,
Sp_193610_umqg, Sp_031290_kenz, Sp_075531z2657, Sp_057450_kwxx, Sp_186371z9049, Sp_057311z2073, Sp_004240_spgt, Sp_181320_uqrf, Sp_210351z16983, Sp_171950_fisf, Sp_207821z12373, Sp_184880_fxcz, Sp_140910_hyga, Sp_208781z14955, Sp_005711z395, Sp_074450_izgm, Sp_173560_dcep, Sp_184781z8929, Sp_096091z3437, Sp_099820_tpyn, Sp_206381z12057, Sp_208801z15147, Sp_130220_kdkt, Sp_004180_wuuu, Sp_063390_owso,
Sp_139830_zmqh, Sp_212561z18008, Sp_029810_xuga, Sp_194020_jsos, Sp_034161z1252, Sp_153321z6051, Sp_163830_wcja, Sp_206690_wdjr, Sp_167430_cerj, Sp_063961z2267, Sp_204780_ikto, Sp_097950_ygoq, Sp_208201z13184, Sp_185020_zteh, Sp_134131z5122, Sp_048260_sjpt, Sp_205071z11874, Sp_166830_tofk, Sp_156300_rakg, Sp_094790_hjow, Sp_208391z13814, Sp_081601z2871, Sp_063380_prjc, Sp_113410_rqtx, Sp_110600_inta,
Sp_102730_uexw, Sp_106820_hfjp, Sp_172720_tdrs, Sp_107251z3918, Sp_164610_dect, Sp_163620_yutp, Sp_100030_amoz, Sp_068390_rgap, Sp_139280_hzer, Sp_050000_fesm, Sp_106240_kgmy, Sp_129010_fpak, Sp_085680_pqpr, Sp_168960_gfpg, Sp_139331z5329, Sp_026350_tdhu, Sp_160260_cegg, Sp_128090_yisu, Sp_117420_taea, Sp_120360_waqr, Sp_096020_wsoa, Sp_066700_zfts, Sp_180011z8272, Sp_027440_nqrd, Sp_040830_dnry,
Sp_192390_wsen, Sp_169571z7437, Sp_208381z13785, Sp_124160_mxyc, Sp_022880_rfsx, Sp_075660_fasc, Sp_199031z10719, Sp_134490_gtpd, Sp_083530_gyrt, Sp_208251z13582, Sp_177951z8116, Sp_071060_dmjq, Sp_166331z7258, Sp_114430_wmnc, Sp_047420_gdxz, Sp_095910_copi, Sp_199200_sinx, Sp_089610_jihi, Sp_186830_eigd, Sp_110960_cxmc, Sp_129401z4926, Sp_189620_irkq, Sp_094900_esro, Sp_068350_jkig, Sp_162480_epto,
Sp_143120_neki, Sp_208201z13170, Sp_128990_eikk, Sp_199051z10746, Sp_035380_crft, Sp_135880_xcac, Sp_032020_ygrf, Sp_171380_yeqe, Sp_154510_jzpq, Sp_209810_wuzr, Sp_035150_qgmo, Sp_216700_ddxk, Sp_035151z1351, Sp_027731z1047, Sp_166720_xeia, Sp_074880_qxcj, Sp_083030_wwoa, Sp_174021z7853, Sp_161311z6651, Sp_192711z9924, Sp_172830_pxsr, Sp_004431z140, Sp_019160_mjmc, Sp_198040_gikm, Sp_111090_giwt,
Sp_022630_dwgg, Sp_208181z13096, Sp_103751z3760, Sp_103640_nrrm, Sp_208630_scas, Sp_128720_faon, Sp_170790_ensg, Sp_088660_ymhy, Sp_035310_pmna, Sp_071290_ocfk, Sp_041660_tzya, Sp_196560_wdyc, Sp_139480_opwz, Sp_113610_ikjp, Sp_206671z12078, Sp_162710_dwir, Sp_140250_owwg, Sp_078130_rjgf, Sp_105770_nwix, Sp_022190_xmyj, Sp_131070_jxoq, Sp_063400_qmxz, Sp_127160_ycty, Sp_055610_wedc, Sp_003900_zahq,
Sp_134250_ddom, Sp_170460_fgfy, Sp_206660_rxry, Sp_039601z1498, Sp_088670_jhte, Sp_088580_fzem, Sp_026270_igmq, Sp_090400_jcre, Sp_204431z11752, Sp_009080_oeqa, Sp_066290_xkhs, Sp_207441z12166, Sp_105880_fpko, Sp_009330_fkwi, Sp_216750_sdgg, Sp_112830_eacw, Sp_194010_idut, Sp_216071z18573, Sp_105740_zfut, Sp_153900_iptn, Sp_028560_swuw, Sp_011600_sdci, Sp_194801z10118, Sp_015740_dmuk, Sp_169220_mjrh,
Sp_005351z355, Sp_106861z3867, Sp_001520_mpcs, Sp_208781z14932, Sp_099971z3614, Sp_069750_onwf, Sp_091620_ajxa, Sp_005351z362, Sp_169371z7426, Sp_122330_tsdg, Sp_112340_phoc, Sp_024840_pkxj, Sp_072480_srgo, Sp_144130_gmzy, Sp_151550_sjur, Sp_084741z3000, Sp_185470_cica, Sp_203180_aisi, Sp_196530_gxxw, Sp_163421z6755, Sp_141140_jepf, Sp_164281z6872, Sp_200140_rcgr, Sp_034161z1303, Sp_080150_xqgz,
Sp_042331z1611, Sp_199021z10716, Sp_018920_ffzh, Sp_167980_hqpp, Sp_185710_ihwg, Sp_145250_xjdf, Sp_173140_hyqm, Sp_139860_twrq, Sp_184790_jfpp, Sp_200510_qzcm, Sp_030310_oduc, Sp_144930_rdxc, Sp_172650_gazr, Sp_032460_cjhx, Sp_012220_rmio, Sp_002820_irxf, Sp_208311z13655, Sp_155960_dwki, Sp_091410_aupx, Sp_209271z16087, Sp_112630_agwe, Sp_080100_uxoz, Sp_025470_torf, Sp_152570_trzn, Sp_123561z4693,
Sp_098491z3548, Sp_066020_kxui, Sp_198440_zxys, Sp_085380_qrnz, Sp_101140_zwzm, Sp_054280_isrr, Sp_041710_wxzs, Sp_193650_nasc, Sp_116541z4443, Sp_152901z6032, Sp_073770_ydmd, Sp_078670_arqo, Sp_209021z15584, Sp_041080_rmic, Sp_062740_nkok, Sp_088210_yejz, Sp_076190_qqxu, Sp_062470_oopk, Sp_205091z11891, Sp_175520_eawy, Sp_201850_pmwx, Sp_057180_augi, Sp_074250_rnza, Sp_122310_uzgg, Sp_030100_idog,
Sp_164870_nauk, Sp_038650_mysj, Sp_091840_xkso, Sp_197561z10559, Sp_162921z6723, Sp_199380_oozk, Sp_175760_ehcg, Sp_159440_mytr, Sp_034161z1279, Sp_037790_xmku, Sp_161090_cjku, Sp_077710_wsnm, Sp_085841z3043, Sp_046500_wdjg, Sp_186821z9087, Sp_056320_edzn, Sp_184780_npyz, Sp_051570_gnyk, Sp_069180_popd, Sp_121520_wktg, Sp_194470_jfaw, Sp_175470_jcxf, Sp_102270_amoy, Sp_009841z511, Sp_198240_ysyf,
Sp_148990_xatp, Sp_202921z11384, Sp_084500_wzxp, Sp_210600_gcaa, Sp_198930_wmqf, Sp_068000_dsra, Sp_186490_eccd, Sp_017320_hszp, Sp_216121z18579, Sp_075020_qtfe, Sp_064750_dueh, Sp_034550_mcix, Sp_199581z10832, Sp_184091z8828, Sp_060610_zcnc, Sp_115051z4386, Sp_085400_xghc, Sp_173980_hqzj, Sp_164140_qpxj, Sp_212630_qfog, Sp_031190_zgfh, Sp_169120_oupg, Sp_105850_nwow, Sp_051090_mkpk, Sp_106050_wzyc,
Sp_011641z596, Sp_173230_myur, Sp_045470_sewy, Sp_209331z16144, Sp_075520_mfdc, Sp_166320_mrji, Sp_208001z12482, Sp_001710_negk, Sp_197531z10521, Sp_097600_erjc, Sp_133400_eehd, Sp_183111z8572, Sp_174130_snxh, Sp_148670_rpuo, Sp_172911z7744, Sp_111530_yozk, Sp_135130_nyag, Sp_175130_zkyx, Sp_131521z5014, Sp_009370_iogm, Sp_154410_jjwj, Sp_064840_chzu, Sp_094920_psfx, Sp_081490_kmuq, Sp_128630_mwiw,
Sp_153590_fkrd, Sp_086140_xhcg, Sp_176010_sqxd, Sp_084910_ngeu, Sp_139600_xzpp, Sp_036491z1410, Sp_179040_kugt, Sp_175910_iysx, Sp_132930_yeqp, Sp_066191z2336, Sp_162400_ydym, Sp_082440_admm, Sp_208211z13258, Sp_115430_soqt, Sp_162970_sgzq, Sp_090061z3169, Sp_000010_qhas, Sp_094870_eyma, Sp_205890_dnsr, Sp_106080_hcuf, Sp_135840_jgrn, Sp_020710_toxx, Sp_209331z16146, Sp_095450_gmci, Sp_185600_pgrq,
Sp_208271z13644, Sp_053780_uuhg, Sp_159671z6552, Sp_009090_odrc, Sp_189731z9499, Sp_046300_edek, Sp_065690_jyzu, Sp_032780_cscf, Sp_118320_jewu, Sp_069710_yptu, Sp_208431z13931, Sp_053010_ojfd, Sp_072871z2554, Sp_208761z14849, Sp_126120_xsdm, Sp_152110_cuyk, Sp_139980_ffgr, Sp_034161z1278, Sp_055930_nwqt, Sp_106010_nkzp, Sp_067670_petd, Sp_074520_sjsc, Sp_121820_eory, Sp_136320_erck, Sp_079570_jjtp,
Sp_093070_spya, Sp_056731z2044, Sp_176970_tdfq, Sp_175350_uqhr, Sp_103170_ckhr, Sp_167140_hsqd, Sp_029540_pzqj, Sp_053890_rrpy, Sp_098051z3524, Sp_016780_yrir, Sp_175220_xitg, Sp_012800_kdxn, Sp_137530_cknm, Sp_057220_wmdy, Sp_034161z1253, Sp_208331z13691, Sp_012680_xqaa, Sp_029920_ntjt, Sp_045800_zxen, Sp_022930_qmex, Sp_090450_azqr, Sp_163020_ccys, Sp_115570_xgsy, Sp_159730_ctoy, Sp_193680_mpwm,
Sp_059920_sjiu, Sp_000071z4, Sp_101270_aqzn, Sp_071730_rywn, Sp_048390_tepd, Sp_084960_mwyp, Sp_121230_cwzn, Sp_111050_gxjg, Sp_182730_xmgx, Sp_057671z2086, Sp_208801z15143, Sp_034161z1302, Sp_208431z13926, Sp_098840_tdxc, Sp_159320_cxoq, Sp_075460_tkdn, Sp_087180_acrw, Sp_144290_xgmr, Sp_086630_trrj, Sp_050401z1827, Sp_022970_wtgz, Sp_177480_jtzs, Sp_210531z17141, Sp_110880_aptz, Sp_006860_cwpp,
Sp_196540_pftx, Sp_023881z935, Sp_180920_fgze, Sp_130500_pqnj, Sp_172810_efkm, Sp_069960_tszp, Sp_102741z3718, Sp_008500_nhzm, Sp_135200_dkwd, Sp_204740_iyyp, Sp_038380_qgwf, Sp_052090_haoz, Sp_168760_omnh, Sp_140980_mtuj, Sp_176041z8010, Sp_117730_rkah, Sp_208781z15023, Sp_052100_aouq, Sp_177531z8087, Sp_129330_hawf, Sp_040060_hasn, Sp_082781z2915, Sp_199410_irgg, Sp_070980_xwdr, Sp_140061z5377,
Sp_050450_wxxk, Sp_208620_tyhi, Sp_074000_sfue, Sp_024790_jujt, Sp_060630_hupu, Sp_143060_ioea, Sp_110171z4099, Sp_160161z6585, Sp_208121z12903, Sp_133060_anxg, Sp_081990_ffgm, Sp_141080_afir, Sp_104550_oeqd, Sp_202361z11203, Sp_170720_wxrf, Sp_203350_zfgd, Sp_049660_exgk, Sp_061280_hewz, Sp_044830_weky, Sp_131980_xiec, Sp_014570_pomf, Sp_032050_xtey, Sp_193710_noer, Sp_015471z720, Sp_208441z13973,
Sp_038050_rktw, Sp_141400_kxae, Sp_073650_ahoj, Sp_207730_ewyk, Sp_014860_nywc, Sp_190230_hppc, Sp_119890_qext, Sp_177370_wfke, Sp_194300_miud, Sp_188430_qdrq, Sp_148830_ukca, Sp_116141z4417, Sp_014900_wney, Sp_163920_xfzg, Sp_104671z3788, Sp_163530_soak, Sp_179431z8215, Sp_130641z4976, Sp_165180_zatn, Sp_052920_kmxd, Sp_047650_gwnm, Sp_208431z13949, Sp_083240_fasi, Sp_210571z17182, Sp_053051z1921,
Sp_046391z1725, Sp_201530_comt, Sp_078460_efik, Sp_020200_ujif, Sp_027460_enmw, Sp_106730_fifp, Sp_206571z12071, Sp_075281z2635, Sp_069290_srck, Sp_215511z18523, Sp_189930_mwdc, Sp_208211z13251, Sp_198281z10651, Sp_167161z7297, Sp_078350_kwjf, Sp_108860_mzcf, Sp_175630_upjm, Sp_134440_dfct, Sp_134731z5143, Sp_054721z1988, Sp_170000_okno, Sp_136440_rsya, Sp_078721z2728, Sp_081611z2884, Sp_094600_ngrt,
Sp_194991z10161, Sp_060870_ayep, Sp_208251z13581, Sp_094890_amdx, Sp_042980_unnz, Sp_204480_fkeu, Sp_013600_ykyx, Sp_092490_pzfu, Sp_206721z12090, Sp_167220_qptx, Sp_173750_ixxo, Sp_117320_wszr, Sp_021341z870, Sp_138270_atoy, Sp_096250_iyex, Sp_106380_xuyj, Sp_088760_qoqr, Sp_169980_yjik, Sp_157380_mnqa, Sp_131520_ehch, Sp_180740_resy, Sp_067880_qagp, Sp_183760_fsoz, Sp_188040_mrum, Sp_154530_xzdn,
Sp_155770_umou, Sp_042640_jmjm, Sp_149960_ritg, Sp_048670_skjq, Sp_199440_akoo, Sp_080990_cdsz, Sp_010910_rzgh, Sp_164241z6859, Sp_150370_daxp, Sp_145681z5651, Sp_182500_xyfi, Sp_096910_mtsj, Sp_020380_qzez, Sp_075281z2638, Sp_007190_zwsm, Sp_137390_mtnq, Sp_061390_dzrw, Sp_060320_spdt, Sp_170761z7496, Sp_208231z13366, Sp_150740_rnyx, Sp_165791z7184, Sp_040230_zngs, Sp_105790_qhsd, Sp_076460_rjmc,
Sp_135041z5153, Sp_165961z7229, Sp_102361z3709, Sp_025740_wpjg, Sp_020680_pzuk, Sp_070310_ryxi, Sp_125750_jhjy, Sp_172270_hifc, Sp_208231z13398, Sp_086880_uykw, Sp_006660_zjzh, Sp_110420_cuqt, Sp_088090_kojk, Sp_052000_anyg, Sp_197290_khii, Sp_149260_rtuj, Sp_135890_jdtt, Sp_104240_qrti, Sp_124050_tkdo, Sp_187800_tdoy, Sp_098730_pidi, Sp_138020_nmwi, Sp_199601z10926, Sp_040730_tmaj, Sp_145620_xmrs,
Sp_162740_dgrf, Sp_192281z9788, Sp_190351z9599, Sp_107230_jqya, Sp_030970_xohc, Sp_030530_fhif, Sp_143650_xiws, Sp_120030_zjcw, Sp_208031z12531, Sp_215530_teit, Sp_098200_wnzk, Sp_164570_kjmn, Sp_067610_guty, Sp_159380_hemo, Sp_128530_mqki, Sp_208121z12907, Sp_212580_iwmt, Sp_075971z2670, Sp_197800_zxhf, Sp_076880_acez, Sp_191601z9745, Sp_071581z2495, Sp_011120_dart, Sp_111611z4210, Sp_187700_qkkc,
Sp_070571z2456, Sp_201630_hznt, Sp_024720_unac, Sp_091690_oscj, Sp_135930_cwot, Sp_066900_weqf, Sp_107120_krup, Sp_208041z12662, Sp_054820_cjoo, Sp_153420_qham, Sp_209331z16151, Sp_154841z6165, Sp_047390_grip, Sp_208071z12753, Sp_011910_fsht, Sp_118040_wifa, Sp_121650_zwed, Sp_008950_ydhg, Sp_184801z8934, Sp_038540_fxji, Sp_043180_ctxq, Sp_102260_pxof, Sp_120450_jpwp, Sp_105250_jham, Sp_199490_ehdm,
Sp_123370_zcss, Sp_124130_nkfs, Sp_143850_rzzi, Sp_163680_hgmo, Sp_208041z12645, Sp_127650_nrid, Sp_216470_gmjy, Sp_210461z17090, Sp_010970_uhic, Sp_112430_upws, Sp_028190_kowp, Sp_009790_nari, Sp_062490_fcjh, Sp_110130_npxr, Sp_138060_mgam, Sp_100090_nptc, Sp_078040_jyde, Sp_113390_jhen, Sp_182871z8555, Sp_113130_mrss, Sp_208441z13970, Sp_124711z4723, Sp_192680_ikog, Sp_157510_ayfy, Sp_202921z11319,
Sp_056040_zhsi, Sp_031770_zerm, Sp_177550_dkcj, Sp_167190_cwrk, Sp_202921z11392, Sp_118290_pynk, Sp_208181z13029, Sp_133641z5099, Sp_204431z11753, Sp_136550_udsa, Sp_181180_rqno, Sp_104060_pzio, Sp_165670_idcx, Sp_128340_jksw, Sp_082170_noen, Sp_064520_npas, Sp_017960_audu, Sp_106390_xhtd, Sp_010530_ogiz, Sp_129100_gwfn, Sp_111301z4180, Sp_080240_hwcy, Sp_072110_mwiu, Sp_175540_ikyg, Sp_057660_kapx,
Sp_111021z4156, Sp_156820_qqms, Sp_149200_qhek, Sp_153160_pxhz, Sp_209261z16028, Sp_043780_hhqt, Sp_208441z13981, Sp_001930_qmgc, Sp_045250_teok, Sp_010520_usnw, Sp_058140_ioue, Sp_172100_weme, Sp_021950_yxjf, Sp_082400_wspk, Sp_207831z12423, Sp_203670_kzwu, Sp_044140_gkgj, Sp_092311z3292, Sp_208801z15145, Sp_193150_kouh, Sp_158150_yjnh, Sp_062660_tkzf, Sp_195051z10170, Sp_049150_idkr, Sp_137940_diqy,
Sp_199051z10751, Sp_158811z6506, Sp_006680_oeaa, Sp_153170_cpzc, Sp_187221z9144, Sp_083160_owmx, Sp_188720_fzed, Sp_180171z8286, Sp_123750_cgwi, Sp_155951z6220, Sp_175201z7958, Sp_185370_kroq, Sp_006640_jhzu, Sp_118161z4504, Sp_208781z14977, Sp_100761z3648, Sp_040200_ewfm, Sp_026110_ncmd, Sp_174850_opnh, Sp_090971z3214, Sp_096790_omah, Sp_010700_yous, Sp_181720_jhsc, Sp_102190_ipip, Sp_112571z4255,
Sp_058010_dwch, Sp_190880_jsrj, Sp_153380_yixq, Sp_203160_fyzr, Sp_004221z130, Sp_187020_oxmk, Sp_182050_sppg, Sp_086960_eyrn, Sp_060420_defs, Sp_007410_gtik, Sp_212270_qapk, Sp_193781z10015, Sp_017161z765, Sp_172480_kejg, Sp_155240_khmq, Sp_155141z6183, Sp_019540_ewga, Sp_134880_epyd, Sp_081521z2857, Sp_154600_mupk, Sp_114030_ixsj, Sp_051190_rgtw, Sp_194660_ejtp, Sp_084210_axqi, Sp_060790_sfmz,
Sp_199990_yiig, Sp_080650_ehkf, Sp_190890_sjfq, Sp_082960_khmc, Sp_199340_wurp, Sp_182971z8564, Sp_074510_hzhj, Sp_050510_wstx, Sp_015110_wyut, Sp_175450_rxij, Sp_019131z826, Sp_002800_imqg, Sp_198470_imws, Sp_038580_ndxh, Sp_005390_suxr, Sp_022200_ghqt, Sp_120560_wjhf, Sp_182121z8511, Sp_134790_kmwt, Sp_173990_nfoi, Sp_187070_ccyz, Sp_002721z88, Sp_069410_tkgp, Sp_128180_uxzd, Sp_143341z5525,
Sp_035270_ydmz, Sp_078311z2707, Sp_124750_mwcf, Sp_032390_ccen, Sp_202130_toys, Sp_088700_tjye, Sp_001790_szet, Sp_026740_zmhq, Sp_169820_qrsr, Sp_154750_xahi, Sp_053061z1922, Sp_145131z5623, Sp_130570_rqgk, Sp_208061z12724, Sp_053110_ztet, Sp_073820_itxf, Sp_209331z16147, Sp_002960_ktdu, Sp_088631z3131, Sp_073870_zxps, Sp_125710_zyhf, Sp_091610_hsio, Sp_126700_reat, Sp_006030_fgug, Sp_092520_pies,
Sp_081100_drhk, Sp_092711z3311, Sp_187730_xizi, Sp_200730_nxuk, Sp_132080_fqga, Sp_013450_tadx, Sp_207341z12152, Sp_074410_eqtu, Sp_085100_ewki, Sp_110410_pqdo, Sp_021640_qzxi, Sp_121790_xkfr, Sp_178890_rcyq, Sp_093930_ohjm, Sp_092960_pyfm, Sp_212761z18047, Sp_099171z3579, Sp_164891z7139, Sp_034040_wzsj, Sp_206781z12113, Sp_054561z1987, Sp_216340_dfgp, Sp_084850_pyuy, Sp_025680_twyh, Sp_108140_jpxw,
Sp_090000_fump, Sp_122510_icgu, Sp_090070_ddgc, Sp_000970_mtuh, Sp_058670_qgqi, Sp_194601z10085, Sp_149241z5859, Sp_149961z5894, Sp_114280_igrk, Sp_083760_gqey, Sp_198720_xhwm, Sp_181350_rqyg, Sp_085050_uqzq, Sp_054770_jipx, Sp_007400_owzt, Sp_127520_irjx, Sp_180880_kdyx, Sp_043400_cqef, Sp_179510_xfpp, Sp_033860_ytxx, Sp_027290_pcxe, Sp_168471z7398, Sp_191531z9740, Sp_083140_magr, Sp_150140_ycnd,
Sp_150400_daok, Sp_144990_xdcp, Sp_158110_cxfz, Sp_005341z232

Regulon: Sp_046550_watp targets
